MRPS10
Organism: Homo sapiens
Evidence: text mining, prediction, high-throughput screens or automatic expansion of pathway diagrams; not curated as such by hand
Identifier: P82664
Protein name: Small ribosomal subunit protein uS10m

Text-mined or predicted regulation:
- Transcription factors without a cited paper, each regulates transcription of MRPS10: BATF, SP2, TAF1 [ENCODE-proximal]; CDX2, FOSL1, FOXM1, NCOA1, NR2C2, PROX1, STAT3, XBP1, ZNF318, ZZZ3 [ReMap, DoRothEA confidence D]; CEBPA, ETS1, FOS, FOXA1, HNF4A, SPI1, TFAP2C [PAZAR, DoRothEA confidence D]; CTCF, STAT1 [ARACNe-GTEx, PAZAR, DoRothEA confidence D]